Pathway: O-Antigen nucleotide sugar biosynthesis - Aerococcus christensenii
KEGG pathway acg00541
Organism: Aerococcus christensenii (Prokaryotes > Bacteria > Bacilli > Aerococcus)
Projected from a reference pathway through KEGG orthologs, so not all of it need apply to this organism.
Class: Metabolism > Glycan biosynthesis and metabolism

## UDP-D-FucNAc4N biosynthesis, UDP-GlcNAc => UDP-D-FucNAc4N (module M01037, complete in this genome)
1. UDP-N-acetyl-alpha-D-glucosamine => UDP-2-acetamido-4-dehydro-2,6-dideoxyglucose. UDP-N-acetyl-alpha-D-glucosamine <=> UDP-2-acetamido-4-dehydro-2,6-dideoxyglucose + H2O (R10266, EC 4.2.1.135). Catalysed by UDP-N-acetylglucosamine 4,6-dehydratase: AWM71_05915.
2. UDP-2-acetamido-4-dehydro-2,6-dideoxyglucose => UDP-2-acetamido-4-amino-2,4,6-trideoxy-D-galactose. UDP-2-acetamido-4-dehydro-2,6-dideoxyglucose + L-Glutamate <=> UDP-2-acetamido-4-amino-2,4,6-trideoxy-D-galactose + 2-Oxoglutarate (R13442, EC 2.6.1.-). Catalysed by UDP-4-amino-4,6-dideoxy-N-acetyl-beta-L-altrosamine / UDP-2-acetamido-4-dehydro-2,6-dideoxyglucose transaminase: AWM71_05920.

## Further reactions
D-Glucose 1-phosphate <=> UDP-glucose. UTP + D-Glucose 1-phosphate <=> Diphosphate + UDP-glucose (R00289, EC 2.7.7.9). Catalysed by UTP--glucose-1-phosphate uridylyltransferase: AWM71_02590, AWM71_05210.
N-Acetyl-alpha-D-glucosamine 1-phosphate => UDP-N-acetyl-alpha-D-glucosamine. UTP + N-Acetyl-alpha-D-glucosamine 1-phosphate <=> Diphosphate + UDP-N-acetyl-alpha-D-glucosamine (R00416, EC 2.7.7.23). Catalysed by bifunctional UDP-N-acetylglucosamine pyrophosphorylase / glucosamine-1-phosphate N-acetyltransferase: AWM71_04405.

## Modules complete in this genome
UDP-D-FucNAc4N biosynthesis, UDP-GlcNAc => UDP-D-FucNAc4N (M01037)
